A KEGG organism pathway
Organism: Aequorivita marisscotiae (Prokaryotes > Bacteria > Bacteroidota > Aequorivita)
Projected from a reference pathway through KEGG orthologs, so not all of it need apply to this organism.
Only part of this genome's gene assignments is listed here.

Reaction sequence 1:
Step 1: L-Aspartate => Iminoaspartate. L-Aspartate + Oxygen <=> Iminoaspartate + Hydrogen peroxide (R00481, EC 1.4.3.16). Catalysed by L-aspartate oxidase: nadB (QCQ61_10475).
Step 2: Iminoaspartate => Quinolinate. Quinolinate + 2 H2O + Orthophosphate <=> Iminoaspartate + Glycerone phosphate (R04292, EC 2.5.1.72). Catalysed by quinolinate synthase: nadA (QCQ61_10470).
Step 3: Quinolinate => Nicotinate D-ribonucleotide. Nicotinate D-ribonucleotide + Diphosphate + CO2 <=> Quinolinate + 5-Phospho-alpha-D-ribose 1-diphosphate (R03348, EC 2.4.2.19). Catalysed by nicotinate-nucleotide pyrophosphorylase (carboxylating): nadC (QCQ61_15020).
Step 4: Nicotinate D-ribonucleotide <=> Deamino-NAD+. ATP + Nicotinate D-ribonucleotide <=> Diphosphate + Deamino-NAD+ (R03005, EC 2.7.7.18). Catalysed by nicotinate-nucleotide adenylyltransferase: nadD (QCQ61_04270).
Step 5: Deamino-NAD+ => NAD+. ATP + Deamino-NAD+ + Ammonia <=> AMP + Diphosphate + NAD+ (R00189, EC 6.3.1.5). Catalysed by NAD+ synthase: nadE (QCQ61_01375).

Further reactions:
Nicotinate D-ribonucleotide => Nicotinate D-ribonucleoside. Nicotinate D-ribonucleotide + H2O <=> Nicotinate D-ribonucleoside + Orthophosphate (R03346, EC 3.1.3.5). Catalysed by 5'/3'-nucleotidase: surE (QCQ61_07035).
Nicotinate D-ribonucleoside <=> Nicotinate. Nicotinate D-ribonucleoside + Orthophosphate <=> Nicotinate + alpha-D-Ribose 1-phosphate + H+ (R02295, EC 2.4.2.1). Catalysed by purine-nucleoside phosphorylase: deoD (QCQ61_10190).
Nicotinamide => Nicotinate. Nicotinamide + H2O <=> Nicotinate + Ammonia (R01268, EC 3.5.1.19). Catalysed by nicotinamidase/pyrazinamidase: pncA (QCQ61_13860).
Nicotinamide D-ribonucleotide <=> NAD+. ATP + Nicotinamide D-ribonucleotide <=> Diphosphate + NAD+ (R00137, EC 2.7.7.18). Catalysed by nicotinate-nucleotide adenylyltransferase: nadD.
NAD+ <=> NADP+. NADPH + NAD+ + H+ <=> NADP+ + NADH + H+ (R13176, EC 7.1.1.1). Catalysed by proton-translocating NAD(P)+ transhydrogenase subunit beta: QCQ61_04140.
Nicotinamide D-ribonucleotide => Nicotinamide-beta-riboside. Nicotinamide D-ribonucleotide + H2O <=> Nicotinamide-beta-riboside + Orthophosphate (R02323, EC 3.1.3.5). Catalysed by 5'/3'-nucleotidase: surE.
Nicotinamide-beta-riboside <=> Nicotinamide. Nicotinamide-beta-riboside + Orthophosphate <=> Nicotinamide + alpha-D-Ribose 1-phosphate (R02294, EC 2.4.2.1). Catalysed by purine-nucleoside phosphorylase: deoD.

Name of this pathway: Nicotinate and nicotinamide metabolism - Aequorivita marisscotiae
KEGG pathway aequ00760
Class: Metabolism > Metabolism of cofactors and vitamins

Modules complete in this genome:
NAD biosynthesis, aspartate => quinolinate => NAD (M00115)
